Pathway: Sulfur metabolism - Nicotiana attenuata (coyote tobacco)
KEGG pathway nau00920
Organism: Nicotiana attenuata (coyote tobacco) (Eukaryotes > Plants > Eudicots > Nightshade family)
Genes are placed on KEGG's reference pathway by orthology. The organism may not use every step.
Class: Metabolism > Energy metabolism

Assimilatory sulfate reduction, plants, sulfate => H2S (module M00987, complete in this genome)
(1) Sulfate <=> Adenylyl sulfate. ATP + Sulfate <=> Diphosphate + Adenylyl sulfate (R00529, EC 2.7.7.4). Catalysed by 3'-phosphoadenosine 5'-phosphosulfate synthase: 109232216, 109214955, 109217391.
(2) Adenylyl sulfate => Sulfite. AMP + Sulfite + Glutathione disulfide <=> Adenylyl sulfate + 2 Glutathione (R05717, EC 1.8.4.9). Catalysed by adenylyl-sulfate reductase (glutathione): 109212240, 109222466, 109245027, 109238139.
(3) Sulfite <=> Hydrogen sulfide. Hydrogen sulfide + 6 Oxidized ferredoxin + 3 H2O <=> Sulfite + 6 Reduced ferredoxin + 6 H+ (R00859, EC 1.8.7.1). Catalysed by sulfite reductase (ferredoxin): 109217753.

Cysteine biosynthesis, serine => cysteine (module M00021, complete in this genome)
(1) L-Serine => O-Acetyl-L-serine. L-Serine + Acetyl-CoA <=> O-Acetyl-L-serine + CoA (R00586, EC 2.3.1.30). Catalysed by serine O-acetyltransferase: 109213540, 109211171, 109225207, 109225518.
(2) O-Acetyl-L-serine + Hydrogen sulfide => L-Cysteine. O-Acetyl-L-serine + Hydrogen sulfide <=> L-Cysteine + Acetate (R00897, EC 2.5.1.47). Catalysed by cysteine synthase: 109244706, 109237848, 109236512, 109229022; L-3-cyanoalanine synthase/ cysteine synthase: 109231094, 109243119.

Further reactions
* Adenylyl sulfate => 3'-Phosphoadenylyl sulfate. ATP + Adenylyl sulfate <=> ADP + 3'-Phosphoadenylyl sulfate (R00509, EC 2.7.1.25). Catalysed by adenylylsulfate kinase: 109205594, 109245006, 109233859, 109240268; 3'-phosphoadenosine 5'-phosphosulfate synthase: 109232216, 109214955, 109217391.
* Sulfate <=> Adenylyl sulfate. ADP + Sulfate <=> Orthophosphate + Adenylyl sulfate (R00530, EC 2.7.7.5). Catalysed by sulfate adenylyltransferase (ADP) / adenylylsulfatase: 109232881.
* Adenylyl sulfate => Sulfate. Adenylyl sulfate + H2O <=> AMP + Sulfate (R00531, EC 3.6.2.1). Catalysed by sulfate adenylyltransferase (ADP) / adenylylsulfatase: 109232881.
* 3'-Phosphoadenylyl sulfate => Adenylyl sulfate. 3'-Phosphoadenylyl sulfate + H2O <=> Adenylyl sulfate + Orthophosphate (R00508, EC 3.1.3.7). Catalysed by 3'(2'), 5'-bisphosphate nucleotidase: 109215977, 109235427, 109212991, 109212992; 3'(2'), 5'-bisphosphate nucleotidase / inositol polyphosphate 1-phosphatase: 109225448.
* Sulfite => Sulfate. Sulfite + Oxygen + H2O <=> Sulfate + Hydrogen peroxide (R00533, EC 1.8.3.1). Catalysed by sulfite oxidase: 109207465.
* O-Succinyl-L-homoserine + Hydrogen sulfide => Succinate + L-Homocysteine. O-Succinyl-L-homoserine + Hydrogen sulfide <=> L-Homocysteine + Succinate (R01288, EC 2.5.1.48). Catalysed by cystathionine gamma-synthase: 109230850, 109211558, 109213315.
* S-Sulfanylglutathione => Sulfite. S-Sulfanylglutathione + Oxygen + H2O <=> Glutathione + Sulfite (R08678, EC 1.13.11.18). Catalysed by sulfur dioxygenase: 109228838, 109244390.
* Methanethiol => Hydrogen sulfide. Methanethiol + Oxygen + H2O <=> Hydrogen sulfide + Formaldehyde + Hydrogen peroxide (R01851, EC 1.8.3.4). Catalysed by methanethiol oxidase: 109243155.
* Thiosulfate => Sulfite. Thiosulfate + Cyanide ion <=> Sulfite + Thiocyanate (R01931, EC 2.8.1.1). Catalysed by thiosulfate/3-mercaptopyruvate sulfurtransferase: 109234106, 109238458.

Modules complete in this genome
* Cysteine biosynthesis, serine => cysteine (M00021)
* Assimilatory sulfate reduction, plants, sulfate => H2S (M00987)
